Organism: Cyanidioschyzon merolae
Source: MapMan bin assignment (Mercator4 X4, Ensembl Plants 39)

Amino acid transporter (1):
CYME_CMR055C

Cationic amino acid transporter (1):
CYME_CME062C

MapMan bin: Solute transport > carrier-mediated transport > APC superfamily > APC family
Identifier: 24.2.3.5
Parent bin: Solute transport > carrier-mediated transport > APC superfamily
Child terms with annotated genes: Solute transport > carrier-mediated transport > APC superfamily > APC family > amino acid transporter (LAT-type) (1); Solute transport > carrier-mediated transport > APC superfamily > APC family > cationic amino acid transporter (CAT-type) (1)
